Threonine biosynthesis in Methylacidiphilum kamchatkense Kam1

Genome GCF_007475525.1 (Verrucomicrobiota); 2 of 3 orthologous groups present.

- ThrB, Homoserine kinase (COG0083; EC 2.7.1.39): kam1_RS09805 (WP_039721467.1, 293 aa)
  L-homoserine + ATP = O-phospho-L-homoserine + ADP + H(+)
- ThrC, Threonine synthase (COG0498; EC 4.2.3.1): kam1_RS05790 (WP_039722103.1, 412 aa), kam1_RS07280 (WP_039720549.1, 366 aa)
  O-phospho-L-homoserine + H2O = L-threonine + phosphate
Not found in this genome: SrkA (COG2334)
